GDP-mannose biosynthesis

Organism: Zea mays CML322
Source: MaizeGDB_E2P2_CML322 E2P2 pathway table (computationally predicted pathway/genome database)

Identifier: PWY-5659
Pathway class: GDP-sugar Biosynthesis
Linked pathways: GDP-α-D-mannose -> GDP-L-fucose biosynthesis I (from GDP-D-mannose)
Evidence in the reference record: experimental

Summary (from the reference record of this pathway):
General Information: Most of the carbon fixed by higher plants is used in the the synthesis of the cell wall. In addition, smaller amounts are also incorporated into a variety of glycosylated molecules, such as glycoproteins, proteoglycans and glycolipids. The enzymes involved in the synthesis of these molecules are known as glycosyltransferases, which utilize nucleoside 5'-diphospho-sugars (also known as or NTP-sugars, sugar nucleotides or nucleotide sugars) as donor substrates. Two of the major points of synthesis of NTP-sugars are the synthesis of UDP-D-glucose and GDP-α-D-mannose, from which most other NTP-sugars are derived. GDP-α-D-mannose is synthesized from α-D-mannose 1-phosphate and GTP by a GDP-mannose pyrophosphorylase. GDP-mannose is a precursor for a number of other GDP-sugars including GDP-L-fucose and GDP-β-L-galactose, the latter being involved in ascorbic acid (vitamin C) biosynthesis (see L-ascorbate biosynthesis I (L-galactose pathway)). Furthermore, GDP-mannose is important for the addition of mannose residues to cell wall molecules [PMID 11226227], as well as a precursor of GDP-fucose (see GDP-L-fucose biosynthesis I (from GDP-D-mannose)), which is used to add fucose residues [PMID 10373113, 11226227].

Reaction steps:
1. α-D-glucose 6-phosphate <=> β-D-fructofuranose 6-phosphate (EC 5.3.1.9; PGLUCISOM-RXN)
   enzyme: glucose-6-phosphate isomerase, encoded by Zm00025ab061000, Zm00025ab104270, Zm00025ab176640, Zm00025ab209600, Zm00025ab327550, Zm00025ab386840
2. β-D-fructofuranose 6-phosphate <=> D-mannopyranose 6-phosphate (EC 5.3.1.8; MANNPISOM-RXN)
   enzyme: mannose-6-phosphate isomerase, encoded by Zm00025ab129190, Zm00025ab173570, Zm00025ab238990, Zm00025ab277760, Zm00025ab347810
3. D-mannopyranose 6-phosphate => α-D-mannose 1-phosphate (EC 5.4.2.8; PHOSMANMUT-RXN)
   enzyme: phosphomannomutase, encoded by Zm00025ab067570, Zm00025ab317410, Zm00025ab320220
4. H+ + α-D-mannose 1-phosphate + GTP => GDP-α-D-mannose + diphosphate (EC 2.7.7.13; 2.7.7.13-RXN)
   enzyme: mannose-1-phosphate guanylyltransferase, encoded by Zm00025ab007890, Zm00025ab012750, Zm00025ab153410, Zm00025ab248860, Zm00025ab381560, Zm00025ab415970

Genes (20): Zm00025ab061000, Zm00025ab104270, Zm00025ab176640, Zm00025ab209600, Zm00025ab327550, Zm00025ab386840, Zm00025ab129190, Zm00025ab173570, Zm00025ab238990, Zm00025ab277760, Zm00025ab347810, Zm00025ab067570, Zm00025ab317410, Zm00025ab320220, Zm00025ab007890, Zm00025ab012750, Zm00025ab153410, Zm00025ab248860, Zm00025ab381560, Zm00025ab415970
